Nicotinate and nicotinamide metabolism - Gloeomargarita lithophora
KEGG pathway glt00760
Organism: Gloeomargarita lithophora (Prokaryotes > Bacteria > Cyanobacteriota > Gloeomargarita)
Genes are placed on KEGG's reference pathway by orthology. The organism may not use every step.
Class: Metabolism > Metabolism of cofactors and vitamins

[NAD biosynthesis, aspartate => quinolinate => NAD (module M00115, complete in this genome)]
(1) L-Aspartate => Iminoaspartate. L-Aspartate + Oxygen <=> Iminoaspartate + Hydrogen peroxide (R00481, EC 1.4.3.16). Catalysed by L-aspartate oxidase: nadB (GlitD10_0655).
(2) Iminoaspartate => Quinolinate. Quinolinate + 2 H2O + Orthophosphate <=> Iminoaspartate + Glycerone phosphate (R04292, EC 2.5.1.72). Catalysed by quinolinate synthase: nadA (GlitD10_1633).
(3) Quinolinate => Nicotinate D-ribonucleotide. Nicotinate D-ribonucleotide + Diphosphate + CO2 <=> Quinolinate + 5-Phospho-alpha-D-ribose 1-diphosphate (R03348, EC 2.4.2.19). Catalysed by nicotinate-nucleotide pyrophosphorylase (carboxylating): GlitD10_2091.
(4) Nicotinate D-ribonucleotide <=> Deamino-NAD+. ATP + Nicotinate D-ribonucleotide <=> Diphosphate + Deamino-NAD+ (R03005, EC 2.7.7.18). Catalysed by nicotinate-nucleotide adenylyltransferase: nadD (GlitD10_2611).
(5) Deamino-NAD+ => NAD+. ATP + Deamino-NAD+ + L-Glutamine + H2O <=> AMP + Diphosphate + NAD+ + L-Glutamate (R00257, EC 6.3.5.1). Catalysed by NAD+ synthase (glutamine-hydrolysing): nadE (GlitD10_2609).

[Further reactions]
  Succinate semialdehyde => Succinate. Succinate semialdehyde + NAD+ + H2O <=> Succinate + NADH + H+ (R00713, EC 1.2.1.16). Catalysed by succinate-semialdehyde dehydrogenase / glutarate-semialdehyde dehydrogenase: gabD (GlitD10_0670).
  Succinate semialdehyde => Succinate. Succinate semialdehyde + NADP+ + H2O <=> Succinate + NADPH + H+ (R00714, EC 1.2.1.16, 1.2.1.79). Catalysed by succinate-semialdehyde dehydrogenase / glutarate-semialdehyde dehydrogenase: gabD.
  Nicotinate D-ribonucleotide => Nicotinate D-ribonucleoside. Nicotinate D-ribonucleotide + H2O <=> Nicotinate D-ribonucleoside + Orthophosphate (R03346, EC 3.1.3.5). Catalysed by 5'-nucleotidase: GlitD10_0051, GlitD10_2591; 5'/3'-nucleotidase: surE-1 (GlitD10_0243), surE-2 (GlitD10_2207).
  Nicotinamide D-ribonucleotide <=> NAD+. ATP + Nicotinamide D-ribonucleotide <=> Diphosphate + NAD+ (R00137, EC 2.7.7.18). Catalysed by nicotinate-nucleotide adenylyltransferase: nadD.
  NAD+ => NADP+. ATP + NAD+ <=> ADP + NADP+ (R00104, EC 2.7.1.23). Catalysed by NAD+ kinase: GlitD10_0363, GlitD10_1623.
  NAD+ <=> NADP+. NADPH + NAD+ + H+ <=> NADP+ + NADH + H+ (R13176, EC 7.1.1.1). Catalysed by proton-translocating NAD(P)+ transhydrogenase subunit alpha: pntA-1 (GlitD10_1646), pntA-2 (GlitD10_2767); proton-translocating NAD(P)+ transhydrogenase subunit beta: pntB (GlitD10_2766).
  Nicotinamide D-ribonucleotide => Nicotinamide-beta-riboside. Nicotinamide D-ribonucleotide + H2O <=> Nicotinamide-beta-riboside + Orthophosphate (R02323, EC 3.1.3.5). Catalysed by 5'-nucleotidase: GlitD10_0051, GlitD10_2591; 5'/3'-nucleotidase: surE-1, surE-2.

[Modules complete in this genome]
  NAD biosynthesis, aspartate => quinolinate => NAD (M00115)
